# OMERI04G20100 targets

Organism: Oryza meridionalis
Source: PlantRegMap
Method: promoter scan with the factor's binding motif, no further support

Genes with the motif in their promoter (555):
OMERI08G03490, OMERI05G07030, OMERI01G41140, OMERI03G06440, OMERI09G10080, OMERI03G34710, OMERI11G02000, OMERI04G26200, OMERI11G04440, OMERI11G16740, OMERI11G05190, OMERI07G15420, OMERI11G06440, OMERI04G08100, OMERI02G00300, OMERI12G06100, OMERI02G11260, OMERI07G21380, OMERI10G13310, OMERI07G13930, OMERI11G01980, OMERI01G01350, OMERI09G11050, NCRNA_539, OMERI02G06200,
OMERI11G04320, OMERI06G18620, OMERI08G05470, OMERI02G09330, NCRNA_722, OMERI01G10970, OMERI11G18340, OMERI02G18300, OMERI03G01640, OMERI03G02890, OMERI10G12260, NCRNA_526, OMERI06G03620, OMERI09G05830, OMERI02G34590, OMERI08G15620, OMERI04G05480, OMERI08G15630, OMERI06G10940, OMERI02G19550, OMERI06G10000, OMERI03G15230, OMERI04G21280, OMERI11G09980, OMERI10G01170,
OMERI03G31090, OMERI08G02800, OMERI05G16710, OMERI07G21960, OMERI01G02310, OMERI09G06320, OMERI06G01940, OMERI11G16370, NCRNA_778, OMERI02G12410, OMERI04G02780, OMERI01G12180, OMERI04G15180, OMERI09G08190, OMERI03G05840, OMERI03G32400, OMERI01G31820, OMERI02G17130, OMERI08G16710, NCRNA_1638, OMERI09G04320, OMERI01G08600, OMERI11G03960, OMERI06G14130, TRNA_435,
OMERI01G37270, OMERI02G12350, OMERI04G06740, OMERI02G14490, OMERI04G00320, OMERI11G06620, OMERI02G21500, OMERI02G11360, TRNA_246, OMERI02G21570, OMERI03G04170, TRNA_421, OMERI08G16300, OMERI08G12800, OMERI05G04390, OMERI04G25210, OMERI05G07010, OMERI10G06260, OMERI11G06470, OMERI01G26150, OMERI02G31610, OMERI06G06250, OMERI08G15830, OMERI01G10490, OMERI03G33720,
OMERI07G10150, OMERI12G05870, OMERI01G33940, OMERI04G22240, OMERI04G12580, OMERI11G15200, OMERI06G10650, OMERI12G03570, OMERI11G18180, OMERI01G01420, OMERI04G07590, OMERI11G14180, OMERI02G11980, OMERI08G09680, OMERI01G05820, OMERI01G31920, NCRNA_1054, OMERI08G12510, OMERI08G00250, OMERI02G32560, OMERI12G13180, OMERI01G20300, OMERI10G01600, NCRNA_1072, OMERI09G13580,
OMERI04G21190, OMERI05G13410, OMERI02G22060, OMERI12G01280, OMERI03G34360, OMERI06G13580, OMERI01G40120, OMERI03G02470, OMERI09G14540, OMERI03G04120, OMERI01G27060, OMERI05G02570, OMERI11G13180, OMERI07G01180, TRNA_331, NCRNA_7014, NCRNA_872, OMERI06G10550, OMERI11G15920, OMERI08G04580, OMERI04G02190, OMERI08G01300, OMERI05G15040, OMERI11G04210, OMERI11G09880,
OMERI01G19850, OMERI07G20310, OMERI01G16360, OMERI01G12790, OMERI02G12330, OMERI03G15680, OMERI12G00050, OMERI02G09230, OMERI02G07850, OMERI02G10050, OMERI03G02670, OMERI02G31480, OMERI11G15910, OMERI03G38360, OMERI03G18240, NCRNA_1237, OMERI06G18520, OMERI07G09860, OMERI06G15200, NCRNA_686, OMERI12G12980, OMERI11G09230, OMERI10G09120, OMERI02G07240, OMERI02G21000,
OMERI08G05650, OMERI03G19410, OMERI01G19480, OMERI07G01110, OMERI01G36580, OMERI12G06110, OMERI07G13640, OMERI03G25390, OMERI02G02810, OMERI08G09010, OMERI01G18090, OMERI12G08150, OMERI07G15120, OMERI02G35650, OMERI05G21800, OMERI04G15750, OMERI09G09100, OMERI05G08390, OMERI06G16860, OMERI03G38070, NCRNA_474, OMERI02G35550, OMERI04G22310, OMERI02G03970, OMERI02G35840,
NCRNA_971, OMERI12G08640, OMERI11G04050, OMERI12G13740, OMERI04G11500, OMERI02G01630, OMERI03G17330, OMERI02G18180, OMERI09G10490, OMERI03G05400, OMERI08G18590, OMERI04G04320, OMERI05G16720, OMERI05G12200, OMERI07G17110, OMERI05G00940, OMERI03G36470, OMERI02G27100, OMERI01G13690, OMERI05G11120, OMERI01G36530, OMERI05G05130, OMERI08G12910, OMERI04G04560, OMERI10G00590,
OMERI08G04470, OMERI03G20540, OMERI06G13510, OMERI06G23910, OMERI04G25700, OMERI06G14630, OMERI06G19460, OMERI08G03680, NCRNA_1074, OMERI08G11130, OMERI10G01400, OMERI11G10960, NCRNA_470, OMERI01G06950, OMERI10G06410, NCRNA_1240, OMERI05G20870, OMERI04G15600, OMERI06G10380, NCRNA_468, OMERI11G00910, OMERI01G36350, OMERI01G04970, OMERI05G03960, OMERI05G09420,
OMERI05G08560, OMERI08G04030, OMERI06G02570, OMERI03G09410, OMERI05G12980, OMERI02G10360, OMERI11G17410, OMERI03G06480, OMERI11G01990, OMERI02G08340, OMERI07G23640, OMERI09G10810, OMERI07G02360, NCRNA_6860, OMERI06G06590, OMERI05G14840, OMERI01G02630, OMERI02G25220, OMERI11G13050, TRNA_301, OMERI02G35830, OMERI04G00580, OMERI12G11060, OMERI02G16010, OMERI06G14190,
OMERI09G01790, OMERI04G06520, NCRNA_546, OMERI02G34200, OMERI08G05690, OMERI01G29380, OMERI05G23890, OMERI03G15930, NCRNA_573, OMERI01G10820, OMERI10G10270, OMERI01G03370, OMERI09G08820, OMERI03G21730, OMERI02G23030, OMERI01G31120, OMERI01G00710, OMERI05G10680, OMERI07G18410, OMERI06G13340, OMERI03G34880, OMERI12G13840, OMERI09G03260, OMERI10G11460, OMERI12G14290,
OMERI06G06270, OMERI03G36740, OMERI10G00820, OMERI10G01700, OMERI06G07970, OMERI11G19500, OMERI08G09220, OMERI07G00270, OMERI06G20450, NCRNA_610, OMERI02G04740, OMERI03G23180, OMERI02G04880, OMERI06G07380, OMERI08G12900, OMERI02G20730, OMERI06G17340, NCRNA_564, OMERI05G15830, OMERI01G26090, OMERI07G01980, OMERI01G07260, OMERI03G00330, OMERI09G05710, OMERI01G10060,
OMERI11G06240, OMERI02G32800, OMERI05G07140, OMERI07G04980, OMERI05G16980, OMERI10G06300, OMERI08G04710, OMERI04G25320, OMERI03G31880, OMERI08G00080, OMERI12G00450, OMERI06G13200, OMERI02G15540, OMERI07G02660, OMERI07G09920, OMERI10G06180, NTH1, OMERI07G05030, OMERI04G04400, OMERI01G20790, OMERI04G19100, OMERI10G13800, OMERI06G24100, OMERI01G03110, NCRNA_625,
NCRNA_7146, OMERI01G00440, OMERI05G14010, OMERI02G09770, OMERI01G21530, OMERI03G28560, OMERI09G06850, OMERI10G00850, OMERI08G00860, OMERI01G26010, OMERI03G01110, OMERI01G29550, OMERI08G17720, OMERI03G35820, OMERI04G13400, OMERI08G00390, OMERI03G31780, OMERI02G25700, TRNA_478, OMERI01G41440, OMERI02G07200, OMERI06G20960, OMERI03G29760, OMERI02G11820, OMERI10G09410,
OMERI06G23310, OMERI04G06360, OMERI12G02910, OMERI05G10130, OMERI01G29270, OMERI10G09010, OMERI03G29050, OMERI06G08350, OMERI06G07510, NBP35, OMERI02G23290, TRNA_500, OMERI11G02560, OMERI01G40930, OMERI12G12140, OMERI08G08800, OMERI02G35920, OMERI01G38370, OMERI02G22270, OMERI08G13010, OMERI05G05260, OMERI08G01630, OMERI01G08080, OMERI04G07570, OMERI10G14770,
OMERI07G18020, OMERI08G02550, OMERI09G08700, OMERI01G24860, OMERI02G28480, OMERI06G14030, OMERI08G17580, OMERI08G15590, OMERI12G02900, OMERI08G10230, NCRNA_7134, OMERI12G07210, OMERI10G04310, NCRNA_6816, OMERI01G29530, OMERI12G13050, OMERI06G23110, TRNA_150, OMERI04G23440, OMERI12G01890, OMERI04G08500, NCRNA_373, OMERI08G18550, OMERI07G15980, OMERI08G18470,
OMERI03G12880, OMERI04G07030, OMERI02G07260, OMERI02G19640, OMERI03G30020, OMERI04G16680, OMERI11G12780, OMERI05G20410, OMERI05G08210, OMERI06G18610, OMERI05G02880, OMERI02G34340, OMERI06G08230, OMERI01G21640, OMERI01G09590, OMERI07G23130, OMERI02G21690, OMERI12G14450, OMERI07G02830, OMERI12G14630, OMERI10G07160, OMERI03G16810, OMERI11G04030, OMERI05G01030, OMERI11G18280,
OMERI02G02970, OMERI01G20430, OMERI05G23460, OMERI07G12550, OMERI04G26250, NCRNA_873, NCRNA_88, NCRNA_1289, OMERI01G05140, OMERI06G15680, OMERI11G08490, NCRNA_414, OMERI05G23300, OMERI12G01710, OMERI07G14460, OMERI01G14530, OMERI01G16660, OMERI11G03710, OMERI01G41610, OMERI02G26480, OMERI02G35930, OMERI01G18790, OMERI01G21380, OMERI06G04110, OMERI09G07660,
OMERI03G28760, OMERI01G02850, OMERI02G35950, OMERI08G13690, OMERI06G11410, OMERI06G12480, OMERI01G21910, OMERI03G07480, OMERI08G17380, TRNA_80, OMERI03G19110, OMERI12G14480, OMERI06G27770, OMERI03G16520, OMERI01G08250, OMERI03G24880, TRNA_543, OMERI02G10920, OMERI10G13480, OMERI07G02540, OMERI01G36520, OMERI03G26470, OMERI07G04910, OMERI11G03350, OMERI06G20180,
OMERI12G12850, OMERI04G19300, OMERI07G02200, OMERI12G04270, OMERI12G07750, OMERI02G26940, NCRNA_845, OMERI03G00770, OMERI07G10560, OMERI11G06480, OMERI06G27550, OMERI02G01810, OMERI05G11610, OMERI06G02140, OMERI05G13060, NCRNA_274, OMERI07G05080, OMERI01G35490, OMERI11G15460, OMERI03G04180, OMERI08G00360, OMERI06G00200, OMERI10G14640, OMERI06G27260, OMERI10G01890,
NCRNA_6859, OMERI02G30880, OMERI01G11290, OMERI11G07790, OMERI01G02800, OMERI02G32620, OMERI06G09280, TRNA_258, OMERI01G25820, NCRNA_850, OMERI05G05250, OMERI07G13520, OMERI07G05250, OMERI07G12950, OMERI05G17660, OMERI01G07240, OMERI12G02670, OMERI05G02000, NCRNA_732, OMERI02G14960, OMERI09G03490, OMERI02G10230, TRNA_151, OMERI08G01770, OMERI10G14570,
OMERI06G04270, OMERI12G05040, OMERI11G02950, OMERI01G06670, OMERI09G11770
